EMBL GEMs Legionella fairfieldensis ATCC 49588: Butanoate metabolism
Organism: Legionella fairfieldensis ATCC 49588
3 reactions and 2 genes.
The model file names no subsystems; reactions are grouped by the subsystem or pathway that their identifiers have in BiGG, VMH, KEGG or MetaCyc, so a group may be only a fragment of its pathway.

reaction | equation | compartment | EC | gene rule | PMID
Acetoin dehydrogenase | NAD+ + R Acetoin -> H+ + NADH + Diacetyl | cytosol | 1.1.1.303 | WP_028387737.1 | -
Acetoin dehydrogenase | NADP+ + R Acetoin -> H+ + NADPH + Diacetyl | cytosol | - | WP_028387737.1 | -
HCO3 equilibration reaction | CO2 + H2O <-> H+ + Bicarbonate | cytosol | 4.2.1.1 | WP_028387714.1 (can also be spontaneous) | -